# Inositol phosphate metabolism - Alosa sapidissima (American shad)
KEGG pathway asad00562
Organism: Alosa sapidissima (American shad) (Eukaryotes > Animals > Fishes > other Teleostei)
Derived from the reference map by orthology, which does not show that the pathway is active here.
Class: Metabolism > Carbohydrate metabolism

[Inositol phosphate metabolism, PI=> PIP2 => Ins(1,4,5)P3 => Ins(1,3,4,5)P4 (module M00130, complete in this genome)]
Step 1: 1-Phosphatidyl-D-myo-inositol => 1-Phosphatidyl-1D-myo-inositol 4-phosphate. ATP + 1-Phosphatidyl-D-myo-inositol <=> ADP + 1-Phosphatidyl-1D-myo-inositol 4-phosphate (R03361, EC 2.7.1.67). Catalysed by phosphatidylinositol 4-kinase A: pi4kaa (121698413), pi4kab (121714925); phosphatidylinositol 4-kinase type 2: 121685063, pi4k2b (121711286), pi4k2a (121718743); phosphatidylinositol 4-kinase B: 121695437, pi4kb (121721057).
Step 2: 1-Phosphatidyl-1D-myo-inositol 4-phosphate => 1-Phosphatidyl-D-myo-inositol 4,5-bisphosphate. ATP + 1-Phosphatidyl-1D-myo-inositol 4-phosphate <=> ADP + 1-Phosphatidyl-D-myo-inositol 4,5-bisphosphate (R03469, EC 2.7.1.68). Catalysed by 1-phosphatidylinositol-4-phosphate 5-kinase: pip5k1ca (121678026), 121695617, pip5k1ba (121698389), pip5k1cb (121708702), pip5k1bb (121715372), 121720557; phosphatidylinositol-4-phosphate 5-kinase-like protein 1: pip5kl1 (121680625).
Step 3: 1-Phosphatidyl-D-myo-inositol 4,5-bisphosphate => D-myo-Inositol 1,4,5-trisphosphate. 1-Phosphatidyl-D-myo-inositol 4,5-bisphosphate + H2O <=> D-myo-Inositol 1,4,5-trisphosphate + 1,2-Diacyl-sn-glycerol (R03435, EC 3.1.4.11). Catalysed by phosphatidylinositol phospholipase C, gamma-1: plcg1 (121713275); phosphatidylinositol phospholipase C, delta: plcd1a (121688140), plcd4a (121698891), plcd3b (121699605), 121699808, plcd4b (121703952), plcd1b (121722366); phosphatidylinositol phospholipase C, beta: plcb4a (121692851), 121692852, plcb2 (121693135), 121711792, 121711885; phosphatidylinositol phospholipase C, gamma-2: plcg2 (121723577); phosphatidylinositol phospholipase C, epsilon: 121684953, plce1 (121699787); phosphatidylinositol phospholipase C, zeta: 121723514; phosphatidylinositol phospholipase C, eta: plch1 (121683306), plch2b (121707566), plch2a (121713250).
Step 4: D-myo-Inositol 1,4,5-trisphosphate => 1D-myo-Inositol 1,3,4,5-tetrakisphosphate. ATP + D-myo-Inositol 1,4,5-trisphosphate <=> ADP + 1D-myo-Inositol 1,3,4,5-tetrakisphosphate (R03433, EC 2.7.1.127). Catalysed by 1D-myo-inositol-triphosphate 3-kinase: itpkcb (121684558), itpka (121693010), itpkca (121709999), itpkb (121711089).

[Inositol phosphate metabolism, Ins(1,3,4,5)P4 => Ins(1,3,4)P3 => myo-inositol (module M00131, complete in this genome)]
Step 1: 1D-myo-Inositol 1,3,4,5-tetrakisphosphate => 1D-myo-Inositol 1,3,4-trisphosphate. 1D-myo-Inositol 1,3,4,5-tetrakisphosphate + H2O <=> 1D-myo-Inositol 1,3,4-trisphosphate + Orthophosphate (R03430, EC 3.1.3.56). Catalysed by inositol polyphosphate 5-phosphatase INPP5A: 121715039; inositol polyphosphate 5-phosphatase INPP5J/K: inpp5ka (121683793), inpp5ja (121690400), inpp5kb (121709387), inpp5jb (121715254).
Step 2: 1D-myo-Inositol 1,3,4-trisphosphate => D-myo-Inositol 3,4-bisphosphate. 1D-myo-Inositol 1,3,4-trisphosphate + H2O <=> D-myo-Inositol 3,4-bisphosphate + Orthophosphate (R03427, EC 3.1.3.57). Catalysed by inositol polyphosphate 1-phosphatase: 121698173.
Step 3: D-myo-Inositol 3,4-bisphosphate => 1D-myo-Inositol 3-phosphate. D-myo-Inositol 3,4-bisphosphate + H2O <=> 1D-myo-Inositol 3-phosphate + Orthophosphate (R04372, EC 3.1.3.66). Catalysed by inositol polyphosphate-4-phosphatase: inpp4b (121678184), inpp4aa (121693802), inpp4ab (121698128).
Step 4: 1D-myo-Inositol 3-phosphate => myo-Inositol. 1D-myo-Inositol 3-phosphate + H2O <=> myo-Inositol + Orthophosphate (R01187, EC 3.1.3.25). Catalysed by myo-inositol-1(or 4)-monophosphatase: 121687923, 121687924, impa2 (121688172), 121712809, 121712826.

[Inositol phosphate metabolism, Ins(1,3,4)P3 => phytate (module M00132, complete in this genome)]
Step 1: 1D-myo-Inositol 1,3,4-trisphosphate => 1D-myo-Inositol 1,3,4,6-tetrakisphosphate. ATP + 1D-myo-Inositol 1,3,4-trisphosphate <=> ADP + 1D-myo-Inositol 1,3,4,6-tetrakisphosphate (R03429, EC 2.7.1.159). Catalysed by inositol-1,3,4-trisphosphate 5/6-kinase / inositol-tetrakisphosphate 1-kinase: 121683821, itpk1b (121705243), itpk1a (121711144).
Step 2: 1D-myo-Inositol 1,3,4,6-tetrakisphosphate => 1D-myo-Inositol 1,3,4,5,6-pentakisphosphate. ATP + 1D-myo-Inositol 1,3,4,6-tetrakisphosphate <=> ADP + 1D-myo-Inositol 1,3,4,5,6-pentakisphosphate (R03478, EC 2.7.1.140). Catalysed by inositol-polyphosphate multikinase: ipmka (121685188), ipmkb (121699698).
Step 3: 1D-myo-Inositol 1,3,4,5,6-pentakisphosphate => Phytic acid. Phytic acid + ADP <=> 1D-myo-Inositol 1,3,4,5,6-pentakisphosphate + ATP (R05202, EC 2.7.1.158). Catalysed by inositol-pentakisphosphate 2-kinase: ippk (121707049).

[Further reactions]
1-Phosphatidyl-D-myo-inositol => Inositol 1-phosphate. 1-Phosphatidyl-D-myo-inositol + H2O <=> Inositol 1-phosphate + 1,2-Diacyl-sn-glycerol (R03332, EC 3.1.4.11, 4.6.1.13). Catalysed by phosphatidylinositol phospholipase C, gamma-1: plcg1; 1-phosphatidylinositol phosphodiesterase: si:dkey-266f7.9 (121695649); phosphatidylinositol phospholipase C, delta: plcd1a, plcd4a, plcd3b, 121699808, plcd4b, plcd1b; phosphatidylinositol phospholipase C, beta: plcb4a, 121692852, plcb2, 121711792, 121711885; phosphatidylinositol phospholipase C, gamma-2: plcg2; phosphatidylinositol phospholipase C, epsilon: 121684953, plce1; phosphatidylinositol phospholipase C, zeta: 121723514; phosphatidylinositol phospholipase C, eta: plch1, plch2b, plch2a.
Inositol 1-phosphate => myo-Inositol. Inositol 1-phosphate + H2O <=> myo-Inositol + Orthophosphate (R01185, EC 3.1.3.25). Catalysed by myo-inositol-1(or 4)-monophosphatase: 121687923, 121687924, impa2, 121712809, 121712826.
3-Oxopropanoate => Acetyl-CoA. 3-Oxopropanoate + CoA + NAD+ <=> Acetyl-CoA + CO2 + NADH + H+ (R00705, EC 1.2.1.18, 1.2.1.27). Catalysed by malonate-semialdehyde dehydrogenase (acetylating) / methylmalonate-semialdehyde dehydrogenase: aldh6a1 (121711291).
3-Oxopropanoate => Acetyl-CoA. 3-Oxopropanoate + CoA + NADP+ <=> Acetyl-CoA + CO2 + NADPH + H+ (R00706, EC 1.2.1.18). Catalysed by malonate-semialdehyde dehydrogenase (acetylating) / methylmalonate-semialdehyde dehydrogenase: aldh6a1.
Glycerone phosphate => D-Glyceraldehyde 3-phosphate. D-Glyceraldehyde 3-phosphate <=> Glycerone phosphate (R01015, EC 5.3.1.1). Catalysed by triosephosphate isomerase (TIM): tpi1a (121696165), tpi1b (121720159).
myo-Inositol => D-Glucuronate. myo-Inositol + Oxygen <=> D-Glucuronate + H2O (R01184, EC 1.13.99.1). Catalysed by inositol oxygenase: miox (121723615).
myo-Inositol => 1-Phosphatidyl-D-myo-inositol. CDP-diacylglycerol + myo-Inositol <=> CMP + 1-Phosphatidyl-D-myo-inositol (R01802, EC 2.7.8.11). Catalysed by CDP-diacylglycerol--inositol 3-phosphatidyltransferase: cdipt (121699822).
1-Phosphatidyl-D-myo-inositol => 1-Phosphatidyl-1D-myo-inositol 3-phosphate. ATP + 1-Phosphatidyl-D-myo-inositol <=> ADP + 1-Phosphatidyl-1D-myo-inositol 3-phosphate (R03362, EC 2.7.1.137, 2.7.1.154). Catalysed by phosphatidylinositol 3-kinase: pik3c3 (121690062); phosphatidylinositol-4-phosphate 3-kinase: pik3c2b (121707147), pik3c2a (121723362), pik3c2g (121723513).
1-Phosphatidyl-1D-myo-inositol 3-phosphate => 1-Phosphatidyl-D-myo-inositol. 1-Phosphatidyl-1D-myo-inositol 3-phosphate + H2O <=> 1-Phosphatidyl-D-myo-inositol + Orthophosphate (R03363, EC 3.1.3.64, 3.1.3.67). Catalysed by myotubularin: mtm1 (121690346); phosphatidylinositol-3,4,5-trisphosphate 3-phosphatase and dual-specificity protein phosphatase PTEN: 121684905, ptenb (121700019).
Phosphatidylinositol-3,4,5-trisphosphate => 1-Phosphatidyl-D-myo-inositol 4,5-bisphosphate. Phosphatidylinositol-3,4,5-trisphosphate + H2O <=> 1-Phosphatidyl-D-myo-inositol 4,5-bisphosphate + Orthophosphate (R04513, EC 3.1.3.67). Catalysed by phosphatidylinositol-3,4,5-trisphosphate 3-phosphatase and dual-specificity protein phosphatase PTEN: 121684905, ptenb.
1-Phosphatidyl-D-myo-inositol 4,5-bisphosphate => 1-Phosphatidyl-1D-myo-inositol 4-phosphate. 1-Phosphatidyl-D-myo-inositol 4,5-bisphosphate + H2O <=> 1-Phosphatidyl-1D-myo-inositol 4-phosphate + Orthophosphate (R04404, EC 3.1.3.36). Catalysed by inositol polyphosphate 5-phosphatase INPP5B/F: ocrl (121694220), inpp5b (121720739); inositol polyphosphate 5-phosphatase INPP5E: inpp5e (121690132); synaptojanin: synj1 (121708666).
1-Phosphatidyl-1D-myo-inositol 4-phosphate => 1-Phosphatidyl-1D-myo-inositol 3,4-bisphosphate. ATP + 1-Phosphatidyl-1D-myo-inositol 4-phosphate <=> ADP + 1-Phosphatidyl-1D-myo-inositol 3,4-bisphosphate (R05795, EC 2.7.1.154). Catalysed by phosphatidylinositol-4-phosphate 3-kinase: pik3c2b, pik3c2a, pik3c2g.
1-Phosphatidyl-1D-myo-inositol 3,4-bisphosphate => 1-Phosphatidyl-1D-myo-inositol 3-phosphate. 1-Phosphatidyl-1D-myo-inositol 3,4-bisphosphate + H2O <=> 1-Phosphatidyl-1D-myo-inositol 3-phosphate + Orthophosphate (R07299, EC 3.1.3.66). Catalysed by inositol polyphosphate-4-phosphatase: inpp4b, inpp4aa, inpp4ab.
1-Phosphatidyl-1D-myo-inositol 3-phosphate => 1-Phosphatidyl-1D-myo-inositol 3,5-bisphosphate. ATP + 1-Phosphatidyl-1D-myo-inositol 3-phosphate <=> ADP + 1-Phosphatidyl-1D-myo-inositol 3,5-bisphosphate (R05802, EC 2.7.1.150). Catalysed by 1-phosphatidylinositol-3-phosphate 5-kinase: pikfyve (121698182).
1-Phosphatidyl-1D-myo-inositol 3,5-bisphosphate => 1-Phosphatidyl-1D-myo-inositol 5-phosphate. 1-Phosphatidyl-1D-myo-inositol 3,5-bisphosphate + H2O <=> 1-Phosphatidyl-1D-myo-inositol 5-phosphate + Orthophosphate (R10928, EC 3.1.3.95). Catalysed by myotubularin: mtm1; myotubularin-related protein 1/2: mtmr1a (121690345), mtmr1b (121708465), mtmr2 (121709566); myotubularin-related protein 3/4: 121680601, mtmr4 (121709836), mtmr3 (121714932); myotubularin-related protein 6/7/8: mtmr6 (121688572), mtmr7a (121694217), mtmr8 (121709595), mtmr7b (121720586); myotubularin-related protein 14: mtmr14 (121706783).
1-Phosphatidyl-1D-myo-inositol 5-phosphate => 1-Phosphatidyl-D-myo-inositol 4,5-bisphosphate. ATP + 1-Phosphatidyl-1D-myo-inositol 5-phosphate <=> ADP + 1-Phosphatidyl-D-myo-inositol 4,5-bisphosphate (R05803, EC 2.7.1.149). Catalysed by 1-phosphatidylinositol-5-phosphate 4-kinase: pip4k2aa (121688074), pip4k2ab (121693067), 121707685, pip4k2ca (121713724), 121718540.
1-Phosphatidyl-D-myo-inositol 4,5-bisphosphate => Phosphatidylinositol-3,4,5-trisphosphate. ATP + 1-Phosphatidyl-D-myo-inositol 4,5-bisphosphate <=> ADP + Phosphatidylinositol-3,4,5-trisphosphate (R04545, EC 2.7.1.153). Catalysed by phosphatidylinositol-4,5-bisphosphate 3-kinase catalytic subunit alpha/beta/delta: pik3ca (121677402), pik3cb (121684403), zgc:158659 (121689551), pik3cd (121714096); phosphatidylinositol-4,5-bisphosphate 3-kinase catalytic subunit gamma: pik3cg (121697383), si:rp71-17i16.5 (121714164).
Phosphatidylinositol-3,4,5-trisphosphate => 1-Phosphatidyl-1D-myo-inositol 3,4-bisphosphate. Phosphatidylinositol-3,4,5-trisphosphate + H2O <=> 1-Phosphatidyl-1D-myo-inositol 3,4-bisphosphate + Orthophosphate (R09827, EC 3.1.3.36, 3.1.3.86). Catalysed by inositol polyphosphate 5-phosphatase INPP5B/F: ocrl, inpp5b; phosphatidylinositol-3,4,5-trisphosphate 5-phosphatase 1: inpp5d (121678338); phosphatidylinositol-3,4,5-trisphosphate 5-phosphatase 2: inppl1a (121683334), inppl1b (121694487); inositol polyphosphate 5-phosphatase INPP5E: inpp5e; synaptojanin: synj1.
1-Phosphatidyl-1D-myo-inositol 3,5-bisphosphate => 1-Phosphatidyl-1D-myo-inositol 3-phosphate. 1-Phosphatidyl-1D-myo-inositol 3,5-bisphosphate + H2O <=> 1-Phosphatidyl-1D-myo-inositol 3-phosphate + Orthophosphate (R12124, EC 3.1.3.-). Catalysed by phosphatidylinositol 3,5-bisphosphate 5-phosphatase: fig4a (121711077).
1-Phosphatidyl-1D-myo-inositol 4-phosphate => 1-Phosphatidyl-D-myo-inositol. 1-Phosphatidyl-1D-myo-inositol 4-phosphate + H2O <=> 1-Phosphatidyl-D-myo-inositol + Orthophosphate (R11680, EC 3.1.3.-). Catalysed by phosphatidylinositol 4-phosphatase: sacm1la (121696287), sacm1lb (121720359); phosphatidylinositol 4-phosphatase: inpp5f (121685248).
D-myo-Inositol 1,4,5-trisphosphate => 1D-myo-Inositol 1,4-bisphosphate. D-myo-Inositol 1,4,5-trisphosphate + H2O <=> 1D-myo-Inositol 1,4-bisphosphate + Orthophosphate (R03394, EC 3.1.3.56). Catalysed by inositol polyphosphate 5-phosphatase INPP5A: 121715039; inositol polyphosphate 5-phosphatase INPP5J/K: inpp5ka, inpp5ja, inpp5kb, inpp5jb.
1D-myo-Inositol 1,4-bisphosphate => myo-Inositol 4-phosphate. 1D-myo-Inositol 1,4-bisphosphate + H2O <=> myo-Inositol 4-phosphate + Orthophosphate (R03393, EC 3.1.3.57). Catalysed by inositol polyphosphate 1-phosphatase: 121698173.
myo-Inositol 4-phosphate => myo-Inositol. myo-Inositol 4-phosphate + H2O <=> myo-Inositol + Orthophosphate (R01186, EC 3.1.3.25). Catalysed by myo-inositol-1(or 4)-monophosphatase: 121687923, 121687924, impa2, 121712809, 121712826.
D-myo-Inositol 1,4,5-trisphosphate => 1D-myo-Inositol 1,4,5,6-tetrakisphosphate. ATP + D-myo-Inositol 1,4,5-trisphosphate <=> ADP + 1D-myo-Inositol 1,4,5,6-tetrakisphosphate (R05800, EC 2.7.1.151). Catalysed by inositol-polyphosphate multikinase: ipmka, ipmkb.
1D-myo-Inositol 1,4,5,6-tetrakisphosphate => 1D-myo-Inositol 1,3,4,5,6-pentakisphosphate. ATP + 1D-myo-Inositol 1,4,5,6-tetrakisphosphate <=> ADP + 1D-myo-Inositol 1,3,4,5,6-pentakisphosphate (R05801, EC 2.7.1.151). Catalysed by inositol-polyphosphate multikinase: ipmka, ipmkb.
1D-myo-Inositol 1,3,4,5-tetrakisphosphate => D-myo-Inositol 1,4,5-trisphosphate. 1D-myo-Inositol 1,3,4,5-tetrakisphosphate + H2O <=> D-myo-Inositol 1,4,5-trisphosphate + Orthophosphate (R03434, EC 3.1.3.62). Catalysed by multiple inositol-polyphosphate phosphatase / 2,3-bisphosphoglycerate 3-phosphatase: 121685536, minpp1b (121699797).
1D-myo-Inositol 1,3,4-trisphosphate => 1D-myo-Inositol 1,3,4,5-tetrakisphosphate. ATP + 1D-myo-Inositol 1,3,4-trisphosphate <=> ADP + 1D-myo-Inositol 1,3,4,5-tetrakisphosphate (R03428, EC 2.7.1.159). Catalysed by inositol-1,3,4-trisphosphate 5/6-kinase / inositol-tetrakisphosphate 1-kinase: 121683821, itpk1b, itpk1a.
Phytic acid => 1-Diphosinositol pentakisphosphate. ATP + Phytic acid <=> ADP + 1-Diphosinositol pentakisphosphate (R05799, EC 2.7.4.24). Catalysed by inositol-hexakisphosphate/diphosphoinositol-pentakisphosphate 1-kinase: ppip5k2 (121680461), ppip5k1a (121682438), ppip5k1b (121723783).
1-Diphosinositol pentakisphosphate => 1D-myo-Inositol 1,5-bis(diphosphate) 2,3,4,6-tetrakisphosphate. ATP + 1-Diphosinositol pentakisphosphate <=> ADP + 1D-myo-Inositol 1,5-bis(diphosphate) 2,3,4,6-tetrakisphosphate (R10548, EC 2.7.4.21). Catalysed by inositol-hexakisphosphate 5-kinase: 121707069, ip6k1 (121707451).
Phytic acid => 5-PP-InsP5. ATP + Phytic acid <=> ADP + 5-PP-InsP5 (R09087, EC 2.7.4.21). Catalysed by inositol-hexakisphosphate 5-kinase: 121707069, ip6k1.
5-PP-InsP5 => 1D-myo-Inositol 1,5-bis(diphosphate) 2,3,4,6-tetrakisphosphate. ATP + 5-PP-InsP5 <=> ADP + 1D-myo-Inositol 1,5-bis(diphosphate) 2,3,4,6-tetrakisphosphate (R08964, EC 2.7.4.24). Catalysed by inositol-hexakisphosphate/diphosphoinositol-pentakisphosphate 1-kinase: ppip5k2, ppip5k1a, ppip5k1b.
D-myo-Inositol 1,3-bisphosphate => Inositol 1-phosphate. D-myo-Inositol 1,3-bisphosphate + H2O <=> Inositol 1-phosphate + Orthophosphate (R03330, EC 3.1.3.64). Catalysed by myotubularin: mtm1.
1D-myo-Inositol 3,4,5,6-tetrakisphosphate <=> 1D-myo-Inositol 1,3,4,5,6-pentakisphosphate. ATP + 1D-myo-Inositol 3,4,5,6-tetrakisphosphate <=> ADP + 1D-myo-Inositol 1,3,4,5,6-pentakisphosphate (R03479, EC 2.7.1.134). Catalysed by inositol-1,3,4-trisphosphate 5/6-kinase / inositol-tetrakisphosphate 1-kinase: 121683821, itpk1b, itpk1a.
D-Glucose 6-phosphate <=> 1D-myo-Inositol 3-phosphate (R07324, EC 5.5.1.4). Catalysed by myo-inositol-1-phosphate synthase: 121711683.

[Modules complete in this genome]
Inositol phosphate metabolism, PI=> PIP2 => Ins(1,4,5)P3 => Ins(1,3,4,5)P4 (M00130)
Inositol phosphate metabolism, Ins(1,3,4,5)P4 => Ins(1,3,4)P3 => myo-inositol (M00131)
Inositol phosphate metabolism, Ins(1,3,4)P3 => phytate (M00132)
